One subsystem of EMBL GEMs Rhodococcus corynebacterioides NBRC 14404, a genome-scale metabolic model of Rhodococcus corynebacterioides NBRC 14404: 13 reactions and 15 genes.
The model file names no subsystems; reactions are grouped by the subsystem or pathway that their identifiers have in BiGG, VMH, KEGG or MetaCyc, so a group may be only a fragment of its pathway.

reaction | equation | compartment | EC | gene rule | PMID
Oxoglutarate dehydrogenase (dihydrolipoamide S-succinyltransferase) | Coenzyme A + S Succinyldihydrolipoamide -> Succinyl-CoA + Dihydrolipoamide | cytosol | 2.3.1.61 | sucB [WP_068146757_1] | -
Succinyl-CoA synthetase (ADP-forming) | ATP + Coenzyme A + Succinate <-> ADP + Phosphate + Succinyl-CoA | cytosol | 6.2.1.5 | sucD [WP_068144972_1] and sucC [WP_068144975_1] | -
Fumarate reductase | 2-Demethylmenaquinol 8 + Fumarate -> 2-Demethylmenaquinone 8 + Succinate | cytosol | 1.3.99.1 | RC2_RS05485 [WP_068102048_1] and sdhA [WP_068144454_1] and RC2_RS05475 [WP_068144457_1] and sdhC [WP_068144521_1] | -
Fumarase | Fumarate + H2O <-> L-Malate | cytosol | 4.2.1.2 | RC2_RS04420 [WP_068147734_1] | -
Malate dehydrogenase (ubiquinone 8 as acceptor) | L-Malate + Ubiquinone-8 -> Oxaloacetate + Ubiquinol-8 | cytosol | - | mqo [WP_072681359_1] | -
Citrate synthase | Acetyl-CoA + H2O + Oxaloacetate -> Citrate + Coenzyme A + H+ | cytosol | 2.3.3.3 | RC2_RS02695 [WP_068153483_1] or RC2_RS02735 [WP_072681019_1] | -
Aconitase | Citrate <-> Isocitrate | cytosol | 4.2.1.3 | RC2_RS13420 [WP_068152041_1] | -
Isocitrate dehydrogenase (NADP) | Isocitrate + Nicotinamide adenine dinucleotide phosphate <-> 2-Oxoglutarate + CO2 + Nicotinamide adenine dinucleotide phosphate - reduced | cytosol | 1.1.1.42 | RC2_RS17480 [WP_072681699_1] | -
2 oxoglutarate decarboxylase | 2-Oxoglutarate + H+ -> CO2 + Succinic semialdehyde | cytosol | 4.1.1.71 | RC2_RS04940 [WP_072681106_1] | -
Citrate lyase | Citrate -> Acetate + Oxaloacetate | cytosol | 4.1.3.6 | WP_068145279.1 | -
Malate dehydrogenase (menaquinone 8 as acceptor) | L-Malate + Menaquinone 8 -> Menaquinol 8 + Oxaloacetate | cytosol | - | mqo [WP_072681359_1] | -
Fumarate reductase | Fumarate + Menaquinol 8 -> Menaquinone 8 + Succinate | cytosol | - | RC2_RS05485 [WP_068102048_1] and sdhA [WP_068144454_1] and RC2_RS05475 [WP_068144457_1] and sdhC [WP_068144521_1] | -
Succinate dehydrogenase | Flavin adenine dinucleotide reduced + Fumarate -> Flavin adenine dinucleotide oxidized + Succinate | cytosol | 1.3.5.1 | RC2_RS05485 [WP_068102048_1] and sdhA [WP_068144454_1] and RC2_RS05475 [WP_068144457_1] and sdhC [WP_068144521_1] | -

Subsystem: Citric Acid Cycle